# Photosynthesis > photophosphorylation > cytochrome b6/f complex

Organism: Solanum lycopersicum
Source: MapMan bin assignment (MapMan store resource 539)

Photosynthesis > photophosphorylation > cytochrome b6/f complex > apocytochrome f component PetA (4):
- Solyc00g500067
- Solyc00g500020
- petA (cytochrome f)
- Solyc10g045220

Photosynthesis > photophosphorylation > cytochrome b6/f complex > apocytochrome b component PetB (2):
Solyc00g500027, petB

Photosynthesis > photophosphorylation > cytochrome b6/f complex > Rieske iron-sulfur component PetC (1):
LOC101243864

Photosynthesis > photophosphorylation > cytochrome b6/f complex > component PetD/IV (2):
Solyc00g500158, petD

Photosynthesis > photophosphorylation > cytochrome b6/f complex > component PetG/V (1):
petG

Photosynthesis > photophosphorylation > cytochrome b6/f complex > component PetL/VI (1):
petL

Photosynthesis > photophosphorylation > cytochrome b6/f complex > component PetM/VII (1):
LOC101256427

Photosynthesis > photophosphorylation > cytochrome b6/f complex > component PetN (1):
petN

Photosynthesis > photophosphorylation > cytochrome b6/f complex > assembly (16):
- LOC101265149 (thioredoxin-like protein HCF164, chloroplastic)
- LOC101258592 (HIGH CHLOROPHYLL FLUORESCENCE 153-like protein)
- LOC101248341 (protein COFACTOR ASSEMBLY OF COMPLEX C SUBUNIT B CCB1, chloroplastic)
- LOC101254143 (protein COFACTOR ASSEMBLY OF COMPLEX C SUBUNIT B CCB3, chloroplastic)
- LOC101265513 (protein COFACTOR ASSEMBLY OF COMPLEX C SUBUNIT B CCB2, chloroplastic)
- LOC101253702 (uncharacterized LOC101253702)
- Solyc05g150137
- LOC101262460 (cytochrome c biogenesis protein-like protein)
- LOC101244581 (uncharacterized LOC101244581)
- Solyc11g021210
- Solyc08g022180
- ccsA (cytochrome c heme attachment protein)
- LOC101268704 (cytochrome c-type biogenesis ccda-like chloroplastic protein)
- LOC101258059 (protein COFACTOR ASSEMBLY OF COMPLEX C SUBUNIT B CCB4, chloroplastic)
- Solyc00g500085
- LOC101244041 (cytochrome c biogenesis protein CCS1, chloroplastic)

Identifier: 1.1.2
Parent bin: Photosynthesis > photophosphorylation
Child terms with annotated genes: Photosynthesis > photophosphorylation > cytochrome b6/f complex > apocytochrome f component PetA (4); Photosynthesis > photophosphorylation > cytochrome b6/f complex > apocytochrome b component PetB (2); Photosynthesis > photophosphorylation > cytochrome b6/f complex > Rieske iron-sulfur component PetC (1); Photosynthesis > photophosphorylation > cytochrome b6/f complex > component PetD/IV (2); Photosynthesis > photophosphorylation > cytochrome b6/f complex > component PetG/V (1); Photosynthesis > photophosphorylation > cytochrome b6/f complex > component PetL/VI (1); Photosynthesis > photophosphorylation > cytochrome b6/f complex > component PetM/VII (1); Photosynthesis > photophosphorylation > cytochrome b6/f complex > component PetN (1); Photosynthesis > photophosphorylation > cytochrome b6/f complex > assembly (16)
